One subsystem of EMBL GEMs Roseinatronobacter thiooxidans ALG1, a genome-scale metabolic model of Roseinatronobacter thiooxidans ALG1: 3 reactions and 5 genes.
The model file names no subsystems; reactions are grouped by the subsystem or pathway that their identifiers have in BiGG, VMH, KEGG or MetaCyc, so a group may be only a fragment of its pathway.

reaction | equation | compartment | EC | gene rule | PMID
Inositol 2-dehydrogenase | Myo-Inositol + Nicotinamide adenine dinucleotide -> H+ + Nicotinamide adenine dinucleotide - reduced + 2-Inosose | cytosol | 1.1.1.18 | WP_071469111.1 | -
3-oxoacid CoA-transferase (Succinyl-CoA: acetoacetate) | Acetoacetate + Succinyl-CoA -> Acetoacetyl-CoA + Succinate | cytosol | 2.8.3.5 | WP_071468070.1 or WP_071470869.1 or WP_071470870.1 or (WP_071470869.1 and WP_071470870.1) | -
Pyruvate,phosphate dikinase. | ATP + Phosphate + Pyruvate -> AMP + H+ + Phosphoenolpyruvate + Diphosphate | cytosol | 2.7.9.1 | WP_071470610.1 | -

Subsystem: Central Metabolism